Histidine metabolism in Arcobacter butzleri ED 1
Subsystem of AGORA2 Arcobacter butzleri ED 1, a genome-scale metabolic model of Arcobacter butzleri ED 1, version 2.01. It holds 15 reactions and 18 genes.

1. ATP phosphoribosyltransferase, EC 2.4.2.17
   ATP + 5-Phospho-alpha-D-ribose 1-diphosphate => Diphosphate + 1-(5-Phosphoribosyl)-ATP  (cytosol)
   Genes: 944546.4.125_3.peg

2. phosphoribosyl-ATP pyrophosphatase, EC 3.6.1.31
   Water + 1-(5-Phosphoribosyl)-ATP => proton + Diphosphate + 1-(5-Phosphoribosyl)-AMP  (cytosol)
   Genes: 944546.4.113_5_4.peg

3. phosphoribosyl-AMP cyclohydrolase, EC 3.5.4.19
   Water + 1-(5-Phosphoribosyl)-AMP => 1-(5-Phosphoribosyl)-5-[(5-phosphoribosylamino)methylideneamino]imidazole-4-carboxamide  (cytosol)
   Genes: 944546.4.113_5_4.peg

4. 1-(5-phosphoribosyl)-5-[(5-phosphoribosylamino)methylideneamino)imidazole-4-carboxamide isomerase, EC 5.3.1.16
   1-(5-Phosphoribosyl)-5-[(5-phosphoribosylamino)methylideneamino]imidazole-4-carboxamide <=> 5-[(5-phospho-1-deoxyribulos-1-ylamino)methylideneamino]-1-(5-phosphoribosyl)imidazole-4-carboxamide  (cytosol)
   Genes: 944546.4.450_6.peg

5. Imidazole-glycerol-3-phosphate synthase, EC 2.4.2.-
   L-glutamine + 5-[(5-phospho-1-deoxyribulos-1-ylamino)methylideneamino]-1-(5-phosphoribosyl)imidazole-4-carboxamide => 5-Amino-1-(5-Phospho-D-ribosyl)imidazole-4-carboxamide + D-erythro-1-(Imidazol-4-yl)glycerol 3-phosphate + L-glutamate + proton  (cytosol)
   Genes: 944546.4.452_7.peg or 944546.4.630_7.peg

6. imidazoleglycerol-phosphate dehydratase, EC 4.2.1.19
   D-erythro-1-(Imidazol-4-yl)glycerol 3-phosphate => Water + 3-(Imidazol-4-yl)-2-oxopropyl phosphate  (cytosol)
   Genes: 944546.4.929_8.peg

7. Histidinol-phosphate aminotransferase (EC 2.6.1.9)
   2-Oxoglutarate + L-Histidinol phosphate <=> L-glutamate + 3-(Imidazol-4-yl)-2-oxopropyl phosphate  (cytosol)
   Genes: 944546.4.1943_9.peg

8. histidinol-phosphatase, EC 3.1.3.15
   Water + L-Histidinol phosphate => L-Histidinol + hydrogenphosphate  (cytosol)
   Genes: 944546.4.1729_11.peg

9. histidinol dehydrogenase, EC 1.1.1.23
   Water + L-Histidinol + 2 Nicotinamide adenine dinucleotide => 3 proton + L-histidine + 2 Nicotinamide adenine dinucleotide - reduced  (cytosol)
   Genes: 944546.4.362_15.peg

10. L-histidinol:NAD+ oxidoreductase
   L-Histidinol + Nicotinamide adenine dinucleotide <=> proton + L-Histidinal + Nicotinamide adenine dinucleotide - reduced  (cytosol)
   Genes: (ABED_RS01835 or WP_014468170.1) or (ABED_RS01835 or WP_014468170.1)

11. L-histidinal:NAD+ oxidoreductase
   Water + L-Histidinal + Nicotinamide adenine dinucleotide => 2 proton + L-histidine + Nicotinamide adenine dinucleotide - reduced  (cytosol)
   Genes: (ABED_RS01835 or WP_014468170.1) or (ABED_RS01835 or WP_014468170.1)

12. Imidazole Acetaldeyde Dehydrogenase, EC 1.2.1.3
   Water + imidazole-4-acetaldehyde + Nicotinamide adenine dinucleotide => 2 proton + imidazol-4-ylacetate + Nicotinamide adenine dinucleotide - reduced  (cytosol)
   Genes: WP_014468167.1 or WP_014469408.1 or ABED_RS01805

13. iad[c] amidohydrolase, EC 3.5.1.4
   Water + Indole-3-acetamide => indole-3-acetate + Ammonium  (cytosol)
   Genes: ABED_RS03220 or ABED_RS08145

14. Imidazolonepropionase, EC 3.5.2.7
   4-Imidazolone-5-propanoate + Water => N-Formimidoyl-L-glutamate + proton  (cytosol)
   Genes: WP_014469044.1

15. formimidoylglutamase, EC 3.5.3.8
   N-Formimidoyl-L-glutamate + Water + proton => Formamide + L-glutamate  (cytosol)
   Genes: ABED_RS07750

Genes: 944546.4.125_3.peg, ABED_RS07750, 944546.4.362_15.peg, ABED_RS01835, WP_014468170.1, 944546.4.1729_11.peg, 944546.4.1943_9.peg, 944546.4.452_7.peg, 944546.4.630_7.peg, 944546.4.929_8.peg, WP_014468167.1, WP_014469408.1, ABED_RS01805, ABED_RS03220, ABED_RS08145, WP_014469044.1, 944546.4.113_5_4.peg, 944546.4.450_6.peg